A KEGG organism pathway
Organism: Shewanella dokdonensis (Prokaryotes > Bacteria > other Gammaproteobacteria > Shewanella)
Derived from the reference map by orthology, which does not show that the pathway is active here.

Reaction sequence 1 (genes listed for only part of it):
Step 1: GTP => Formamidopyrimidine nucleoside triphosphate. Reaction R00428. No gene is listed for this step.
Step 2: Formamidopyrimidine nucleoside triphosphate => 2,5-Diaminopyrimidine nucleoside triphosphate. Reaction R05046. No gene is listed for this step.
Step 3: 2,5-Diaminopyrimidine nucleoside triphosphate => 2,5-Diamino-6-(5'-triphosphoryl-3',4'-trihydroxy-2'-oxopentyl)-amino-4-oxopyrimidine. Reaction R05048. No gene is listed for this step.
Step 4: 2,5-Diamino-6-(5'-triphosphoryl-3',4'-trihydroxy-2'-oxopentyl)-amino-4-oxopyrimidine => 7,8-Dihydroneopterin 3'-triphosphate. Reaction R04639. No gene is listed for this step.
Step 5: 7,8-Dihydroneopterin 3'-triphosphate => Dihydroneopterin phosphate. Reaction R04638. No gene is listed for this step.
Step 6: Dihydroneopterin phosphate => 7,8-Dihydroneopterin. Reaction R04621. No gene is listed for this step.
  Alternative to steps 5-6: 7,8-Dihydroneopterin 3'-triphosphate => 7,8-Dihydroneopterin. 7,8-Dihydroneopterin 3'-triphosphate + 3 H2O <=> 7,8-Dihydroneopterin + 3 Orthophosphate (R04620, EC 3.1.3.1). Catalysed by alkaline phosphatase: KHX94_12620, KHX94_12625, KHX94_13245, phoA (KHX94_13680); alkaline phosphatase D: KHX94_13120.
Step 7: 7,8-Dihydroneopterin => 6-(Hydroxymethyl)-7,8-dihydropterin. 7,8-Dihydroneopterin <=> Glycolaldehyde + 6-(Hydroxymethyl)-7,8-dihydropterin (R03504, EC 4.1.2.25). Catalysed by 7,8-dihydroneopterin aldolase/epimerase/oxygenase: folB (KHX94_02590).
Step 8: 6-(Hydroxymethyl)-7,8-dihydropterin => 6-Hydroxymethyl-7,8-dihydropterin diphosphate. ATP + 6-(Hydroxymethyl)-7,8-dihydropterin <=> AMP + 6-Hydroxymethyl-7,8-dihydropterin diphosphate (R03503, EC 2.7.6.3). Catalysed by 2-amino-4-hydroxy-6-hydroxymethyldihydropteridine diphosphokinase: folK (KHX94_02585).
Step 9: From the product of step 7: 6-(Hydroxymethyl)-7,8-dihydropterin => Dihydropteroate. 6-(Hydroxymethyl)-7,8-dihydropterin + 4-Aminobenzoate <=> Dihydropteroate + H2O (R03066, EC 2.5.1.15). Catalysed by dihydropteroate synthase: folP (KHX94_04540).
Step 10: From the product of step 8: 6-Hydroxymethyl-7,8-dihydropterin diphosphate => Dihydropteroate. 6-Hydroxymethyl-7,8-dihydropterin diphosphate + 4-Aminobenzoate <=> Diphosphate + Dihydropteroate (R03067, EC 2.5.1.15). Catalysed by dihydropteroate synthase: folP.
Step 11: Dihydropteroate => Dihydrofolate. Reaction R02237. No gene is listed for this step.
Step 12: Dihydrofolate <=> Tetrahydrofolate. Tetrahydrofolate + NAD+ <=> Dihydrofolate + NADH + H+ (R00936, EC 1.5.1.3). Catalysed by dihydrofolate reductase: KHX94_04760; dihydromonapterin reductase / dihydrofolate reductase: folM (KHX94_05195). Alternatively: Tetrahydrofolate + NADP+ <=> Dihydrofolate + NADPH + H+ (R00939, EC 1.5.1.3). Catalysed by dihydrofolate reductase: KHX94_04760; dihydromonapterin reductase / dihydrofolate reductase: folM.

Reaction sequence 2 (genes listed for only part of it):
Step 1: GTP => (8S)-3',8-Cyclo-7,8-dihydroguanosine 5'-triphosphate. GTP + S-Adenosyl-L-methionine + Reduced acceptor <=> (8S)-3',8-Cyclo-7,8-dihydroguanosine 5'-triphosphate + 5'-Deoxyadenosine + L-Methionine + Acceptor (R09394, EC 4.1.99.22). Catalysed by GTP 3',8-cyclase: moaA (KHX94_08210), moaA (KHX94_09495).
Step 2: (8S)-3',8-Cyclo-7,8-dihydroguanosine 5'-triphosphate => Precursor Z. Reaction R11372. No gene is listed for this step.
Step 3: Precursor Z => Molybdopterin. Precursor Z + 2 Thiocarboxy-[sulfur-carrier protein] <=> Molybdopterin + 2 Sulfur-carrier protein (R09395, EC 2.8.1.12). Catalysed by molybdopterin synthase catalytic subunit: moaE (KHX94_08195).
Step 4: Molybdopterin => Adenylated molybdopterin. ATP + Molybdopterin <=> Diphosphate + Adenylated molybdopterin (R09726, EC 2.7.7.75). Catalysed by molybdopterin adenylyltransferase: mog (KHX94_09395).
Step 5: Adenylated molybdopterin => Molybdoenzyme molybdenum cofactor. Adenylated molybdopterin + Molybdate <=> Molybdoenzyme molybdenum cofactor + AMP + H2O (R09735, EC 2.10.1.1). Catalysed by molybdopterin molybdotransferase: moeA (KHX94_08085), KHX94_09490.

Further reactions:
  6-Carboxy-5,6,7,8-tetrahydropterin => 7-Carboxy-7-carbaguanine. 6-Carboxy-5,6,7,8-tetrahydropterin <=> 7-Carboxy-7-carbaguanine + Ammonia (R10002, EC 4.3.99.3). Catalysed by 7-carboxy-7-deazaguanine synthase: queE (KHX94_17710).
  7-Carboxy-7-carbaguanine => 7-Cyano-7-carbaguanine. 2 ATP + Ammonia + 7-Carboxy-7-carbaguanine <=> 2 AMP + 2 Diphosphate + 7-Cyano-7-carbaguanine (R09978, EC 6.3.4.20). Catalysed by 7-cyano-7-deazaguanine synthase: queC (KHX94_17705).
  7-Cyano-7-carbaguanine => 7-Aminomethyl-7-carbaguanine. 7-Aminomethyl-7-carbaguanine + 2 NADP+ <=> 7-Cyano-7-carbaguanine + 2 NADPH + 2 H+ (R07605, EC 1.7.1.13). Catalysed by 7-cyano-7-deazaguanine reductase: queF (KHX94_15360).
  7,8-Dihydroneopterin 3'-triphosphate <=> 7,8-Dihydromonapterin 3'-triphosphate (R11082, EC 5.1.99.7). Catalysed by D-erythro-7,8-dihydroneopterin triphosphate epimerase: folX (KHX94_01395).
  7,8-Dihydroneopterin => 7,8-Dihydroxanthopterin. 7,8-Dihydroneopterin + Oxygen <=> 7,8-Dihydroxanthopterin + Formate + Glycolaldehyde (R11037, EC 1.13.11.81). Catalysed by 7,8-dihydroneopterin aldolase/epimerase/oxygenase: folB.
  7,8-Dihydroneopterin <=> 7,8-Dihydromonapterin (R11073, EC 5.1.99.8). Catalysed by 7,8-dihydroneopterin aldolase/epimerase/oxygenase: folB.
  7,8-Dihydromonapterin => 5,6,7,8-Tetrahydromonapterin. 5,6,7,8-Tetrahydromonapterin + NADP+ <=> 7,8-Dihydromonapterin + NADPH + H+ (R11019, EC 1.5.1.50). Catalysed by dihydromonapterin reductase / dihydrofolate reductase: folM.
  Dihydrofolate <=> Folate. Dihydrofolate + NAD+ <=> Folate + NADH + H+ (R02235, EC 1.5.1.3). Catalysed by dihydrofolate reductase: KHX94_04760.
  Folate => Tetrahydrofolate. Tetrahydrofolate + 2 NAD+ <=> Folate + 2 NADH + 2 H+ (R00937, EC 1.5.1.3). Catalysed by dihydrofolate reductase: KHX94_04760.
  Folate => Tetrahydrofolate. Tetrahydrofolate + 2 NADP+ <=> Folate + 2 NADPH + 2 H+ (R00940, EC 1.5.1.3). Catalysed by dihydrofolate reductase: KHX94_04760.
  Dihydrofolate <=> Folate. Dihydrofolate + NADP+ <=> Folate + NADPH + H+ (R02236, EC 1.5.1.3). Catalysed by dihydrofolate reductase: KHX94_04760.
  7,8-Dihydrobiopterin => Tetrahydrobiopterin. Tetrahydrobiopterin + NADP+ <=> 7,8-Dihydrobiopterin + NADPH + H+ (R11765, EC 1.5.1.3). Catalysed by dihydrofolate reductase: KHX94_04760.
  Molybdoenzyme molybdenum cofactor => Cytidylyl molybdenum cofactor. Molybdoenzyme molybdenum cofactor + CTP <=> Cytidylyl molybdenum cofactor + Diphosphate (R11582, EC 2.7.7.76). Catalysed by molybdenum cofactor cytidylyltransferase: KHX94_06760.
  Chorismate => 4-Amino-4-deoxychorismate. Chorismate + L-Glutamine <=> 4-Amino-4-deoxychorismate + L-Glutamate (R01716, EC 2.6.1.85). Catalysed by para-aminobenzoate synthetase component I: pabB (KHX94_18015).
  4-Amino-4-deoxychorismate => 4-Aminobenzoate. 4-Amino-4-deoxychorismate <=> 4-Aminobenzoate + Pyruvate (R05553, EC 4.1.3.38). Catalysed by 4-amino-4-deoxychorismate lyase: pabC (KHX94_17345).

This pathway is Folate biosynthesis - Shewanella dokdonensis.
KEGG pathway sdk00790
Class: Metabolism > Metabolism of cofactors and vitamins
